L-threonine biosynthesis in Erythrobacter longus

Class: Amino-acid biosynthesis. Proteins placed by automatic annotation (unreviewed entries).

Sub-pathway: L-threonine from L-aspartate
Step 1 of 5: aspartate kinase (EC 2.7.2.4). Genes: EH31_11560 (A0A074MD53)
  L-aspartate + ATP = 4-phospho-L-aspartate + ADP [RHEA:23776]
Step 2 of 5: aspartate-semialdehyde dehydrogenase (EC 1.2.1.11). Genes: asd (EH31_03125, A0A074MIK5)
  L-aspartate 4-semialdehyde + phosphate + NADP(+) = 4-phospho-L-aspartate + NADPH + H(+) [RHEA:24284]
Step 4 of 5: homoserine kinase (EC 2.7.1.39). Genes: thrB (EH31_09720, A0A074MXL0)
  L-homoserine + ATP = O-phospho-L-homoserine + ADP + H(+) [RHEA:13985]
Step 5 of 5: threonine synthase (EC 4.2.3.1). Genes: EH31_07205 (A0A074MG33)
  O-phospho-L-homoserine + H2O = L-threonine + phosphate [RHEA:10840]

Not placed at a step:
Other members. Genes: EH31_06400 (A0A074M7B0)
